Organism: Zoysia japonica ssp. nagirizaki
Source: MapMan bin assignment (PLAZA 5.0)

Genes assigned to this bin (1):
- Zjn_sc00005.1.g02990.1.sm.mkhc

MapMan bin: Coenzyme metabolism > tetrapyrrol biosynthesis > protoporphyrin IX formation > protoporphyrinogen IX oxidase
Identifier: 7.12.4.3
Parent bin: Coenzyme metabolism > tetrapyrrol biosynthesis > protoporphyrin IX formation
